# Biosynthesis of various plant secondary metabolites - Kwoniella europaea
KEGG pathway ker00999
Organism: Kwoniella europaea (Eukaryotes > Fungi > Basidiomycetes > Tremellomycetes)
Genes are placed on KEGG's reference pathway by orthology. The organism may not use every step.
Class: Metabolism > Biosynthesis of other secondary metabolites

## Reactions
L-Methionine => S-Adenosyl-L-methionine. Orthophosphate + Diphosphate + S-Adenosyl-L-methionine <=> ATP + L-Methionine + H2O (R00177, EC 2.5.1.6). Catalysed by S-adenosylmethionine synthetase: V865_004357 (91103158), V865_008360 (91107161).
cis-beta-D-Glucosyl-2-hydroxycinnamate => cis-2-Hydroxycinnamate. cis-beta-D-Glucosyl-2-hydroxycinnamate + H2O <=> cis-2-Hydroxycinnamate + D-Glucose (R04998, EC 3.2.1.21). Catalysed by beta-glucosidase: V865_002471 (91101275); beta-glucosidase: V865_000317 (91099121), V865_000505 (91099309), V865_002490 (91101294), V865_006814 (91105615), V865_007590 (91106391).
3-Dehydroshikimate => 3,5-Dehydroshikimate. 3-Dehydroshikimate + NADP+ <=> 3,5-Dehydroshikimate + NADPH + H+ (R12885, EC 1.1.1.25). Catalysed by pentafunctional AROM polypeptide: V865_008339 (91107140).
